# Traes_1AL_A9FB6BF52 targets (part 2 of 13)

Organism: Triticum aestivum
Source: PlantRegMap

Genes with the motif in their promoter, continued:
TRAES3BF043100030CFD_g, TRAES3BF043300010CFD_g, TRAES3BF043400010CFD_g, TRAES3BF043500040CFD_g, TRAES3BF043500040CFD_TG, TRAES3BF043500050CFD_g, TRAES3BF043500070CFD_g, TRAES3BF043600130CFD_g, TRAES3BF043700050CFD_g, TRAES3BF043700060CFD_g, TRAES3BF043700090CFD_g, TRAES3BF043700100CFD_g, TRAES3BF043700120CFD_g, TRAES3BF043700160CFD_g, TRAES3BF043700170CFD_g, TRAES3BF043700240CFD_g, TRAES3BF043700260CFD_g, TRAES3BF043700270CFD_g, TRAES3BF044000040CFD_g, TRAES3BF044000060CFD_g, TRAES3BF044000060CFD_TG, TRAES3BF044000090CFD_g, TRAES3BF044000100CFD_g, TRAES3BF044000140CFD_g, TRAES3BF044100010CFD_g,
TRAES3BF044100070CFD_g, TRAES3BF044100070CFD_TG, TRAES3BF044200010CFD_g, TRAES3BF044200120CFD_g, TRAES3BF044200150CFD_g, TRAES3BF044200160CFD_g, TRAES3BF044200200CFD_g, TRAES3BF044200250CFD_g, TRAES3BF044200260CFD_g, TRAES3BF044200270CFD_g, TRAES3BF044200280CFD_g, TRAES3BF044200290CFD_g, TRAES3BF044400010CFD_g, TRAES3BF044400020CFD_g, TRAES3BF044400030CFD_g, TRAES3BF044400060CFD_g, TRAES3BF044400080CFD_g, TRAES3BF044400090CFD_g, TRAES3BF044400100CFD_g, TRAES3BF044500010CFD_NCG, TRAES3BF044500040CFD_g, TRAES3BF044500050CFD_g, TRAES3BF045000020CFD_g, TRAES3BF045200020CFD_g, TRAES3BF045400020CFD_g,
TRAES3BF045500010CFD_g, TRAES3BF045500030CFD_g, TRAES3BF045500050CFD_g, TRAES3BF045500060CFD_g, TRAES3BF045500070CFD_g, TRAES3BF045500080CFD_g, TRAES3BF045500110CFD_g, TRAES3BF045500140CFD_g, TRAES3BF045500160CFD_g, TRAES3BF045500180CFD_g, TRAES3BF045500220CFD_g, TRAES3BF045500230CFD_g, TRAES3BF045500290CFD_g, TRAES3BF045500350CFD_g, TRAES3BF045500380CFD_g, TRAES3BF045600040CFD_g, TRAES3BF045600080CFD_g, TRAES3BF045700040CFD_g, TRAES3BF045900050CFD_g, TRAES3BF046100030CFD_g, TRAES3BF046100040CFD_g, TRAES3BF046100090CFD_g, TRAES3BF046300020CFD_g, TRAES3BF046300060CFD_g, TRAES3BF046300080CFD_g,
TRAES3BF046300090CFD_g, TRAES3BF046300100CFD_g, TRAES3BF046300110CFD_g, TRAES3BF046300140CFD_g, TRAES3BF046300180CFD_g, TRAES3BF046300190CFD_g, TRAES3BF046300200CFD_g, TRAES3BF046300210CFD_g, TRAES3BF046300220CFD_g, TRAES3BF046400030CFD_g, TRAES3BF046400050CFD_g, TRAES3BF046600020CFD_g, TRAES3BF046600030CFD_g, TRAES3BF046700010CFD_g, TRAES3BF046700030CFD_g, TRAES3BF047000010CFD_g, TRAES3BF047000020CFD_g, TRAES3BF047400030CFD_g, TRAES3BF047500030CFD_g, TRAES3BF047500040CFD_g, TRAES3BF047700010CFD_g, TRAES3BF048200010CFD_TG, TRAES3BF048200040CFD_g, TRAES3BF048200060CFD_g, TRAES3BF048200070CFD_g,
TRAES3BF048400050CFD_g, TRAES3BF048400060CFD_g, TRAES3BF048400070CFD_g, TRAES3BF048500010CFD_g, TRAES3BF048500030CFD_g, TRAES3BF048500050CFD_g, TRAES3BF048700020CFD_g, TRAES3BF048700090CFD_g, TRAES3BF048700100CFD_g, TRAES3BF048700110CFD_g, TRAES3BF048700120CFD_g, TRAES3BF048800020CFD_g, TRAES3BF048800030CFD_g, TRAES3BF048800050CFD_g, TRAES3BF048800080CFD_g, TRAES3BF048900010CFD_g, TRAES3BF048900040CFD_g, TRAES3BF048900080CFD_g, TRAES3BF048900090CFD_g, TRAES3BF048900130CFD_g, TRAES3BF048900200CFD_g, TRAES3BF049200010CFD_g, TRAES3BF049300050CFD_g, TRAES3BF049600020CFD_g, TRAES3BF049800010CFD_g,
TRAES3BF049800030CFD_g, TRAES3BF049800040CFD_g, TRAES3BF049800050CFD_g, TRAES3BF049800080CFD_g, TRAES3BF049800100CFD_g, TRAES3BF049800160CFD_g, TRAES3BF049800180CFD_g, TRAES3BF049800190CFD_g, TRAES3BF049900010CFD_g, TRAES3BF050200020CFD_g, TRAES3BF050200040CFD_g, TRAES3BF050200060CFD_g, TRAES3BF050300010CFD_g, TRAES3BF050300030CFD_g, TRAES3BF050300050CFD_g, TRAES3BF050500020CFD_g, TRAES3BF050700010CFD_g, TRAES3BF050800030CFD_g, TRAES3BF050800070CFD_g, TRAES3BF050800110CFD_g, TRAES3BF050800130CFD_g, TRAES3BF050800140CFD_g, TRAES3BF050800360CFD_g, TRAES3BF050800380CFD_g, TRAES3BF050800390CFD_g,
TRAES3BF050900020CFD_g, TRAES3BF050900030CFD_g, TRAES3BF050900070CFD_g, TRAES3BF051000010CFD_g, TRAES3BF051200020CFD_g, TRAES3BF051200050CFD_g, TRAES3BF051200080CFD_g, TRAES3BF051200090CFD_g, TRAES3BF051300010CFD_g, TRAES3BF051300030CFD_g, TRAES3BF051400030CFD_g, TRAES3BF051400040CFD_g, TRAES3BF051400050CFD_g, TRAES3BF051600090CFD_g, TRAES3BF051700010CFD_g, TRAES3BF051700020CFD_g, TRAES3BF051700030CFD_g, TRAES3BF052000020CFD_g, TRAES3BF052300040CFD_g, TRAES3BF052300110CFD_g, TRAES3BF052400030CFD_g, TRAES3BF052500020CFD_g, TRAES3BF052600010CFD_g, TRAES3BF052600030CFD_g, TRAES3BF052700030CFD_g,
TRAES3BF052700070CFD_g, TRAES3BF052700080CFD_g, TRAES3BF052700100CFD_g, TRAES3BF052700130CFD_g, TRAES3BF052700160CFD_g, TRAES3BF052700180CFD_g, TRAES3BF052700190CFD_g, TRAES3BF052700200CFD_g, TRAES3BF052700230CFD_g, TRAES3BF052700370CFD_g, TRAES3BF052700380CFD_g, TRAES3BF052700390CFD_g, TRAES3BF052700400CFD_g, TRAES3BF052700410CFD_g, TRAES3BF052700430CFD_g, TRAES3BF053000010CFD_g, TRAES3BF053000020CFD_g, TRAES3BF053000030CFD_g, TRAES3BF053000040CFD_g, TRAES3BF053100010CFD_g, TRAES3BF053100020CFD_g, TRAES3BF053100050CFD_g, TRAES3BF053100080CFD_g, TRAES3BF053100180CFD_g, TRAES3BF053100260CFD_g,
TRAES3BF053300010CFD_g, TRAES3BF053400010CFD_g, TRAES3BF053500010CFD_g, TRAES3BF053500030CFD_g, TRAES3BF053500070CFD_g, TRAES3BF053500100CFD_g, TRAES3BF053500120CFD_g, TRAES3BF053500140CFD_g, TRAES3BF053500160CFD_g, TRAES3BF053800040CFD_g, TRAES3BF053900030CFD_g, TRAES3BF053900040CFD_g, TRAES3BF054200030CFD_g, TRAES3BF054300010CFD_g, TRAES3BF054400020CFD_g, TRAES3BF054400060CFD_g, TRAES3BF054400080CFD_g, TRAES3BF054400160CFD_g, TRAES3BF054700010CFD_g, TRAES3BF054800010CFD_g, TRAES3BF054800060CFD_g, TRAES3BF054900040CFD_g, TRAES3BF054900050CFD_g, TRAES3BF054900080CFD_g, TRAES3BF055300010CFD_g,
TRAES3BF055300030CFD_g, TRAES3BF055300040CFD_g, TRAES3BF055400010CFD_g, TRAES3BF055400020CFD_g, TRAES3BF055900010CFD_g, TRAES3BF056100010CFD_g, TRAES3BF056300010CFD_g, TRAES3BF056300010CFD_NCG, TRAES3BF056300050CFD_g, TRAES3BF056700010CFD_g, TRAES3BF056700040CFD_g, TRAES3BF056800020CFD_g, TRAES3BF056800060CFD_g, TRAES3BF056800100CFD_g, TRAES3BF056800110CFD_g, TRAES3BF056900010CFD_g, TRAES3BF056900020CFD_g, TRAES3BF056900040CFD_g, TRAES3BF056900050CFD_g, TRAES3BF056900060CFD_g, TRAES3BF057300020CFD_g, TRAES3BF057400050CFD_g, TRAES3BF057400110CFD_g, TRAES3BF057500010CFD_g, TRAES3BF057600030CFD_g,
TRAES3BF057600060CFD_g, TRAES3BF057600090CFD_g, TRAES3BF057600100CFD_g, TRAES3BF057700010CFD_g, TRAES3BF057800010CFD_g, TRAES3BF057800100CFD_g, TRAES3BF057900010CFD_g, TRAES3BF057900010CFD_NCG, TRAES3BF057900020CFD_NCG, TRAES3BF057900040CFD_g, TRAES3BF057900060CFD_g, TRAES3BF057900080CFD_g, TRAES3BF057900100CFD_g, TRAES3BF057900110CFD_g, TRAES3BF057900120CFD_g, TRAES3BF057900130CFD_g, TRAES3BF057900150CFD_g, TRAES3BF058100020CFD_g, TRAES3BF058100050CFD_g, TRAES3BF058100080CFD_g, TRAES3BF058100120CFD_g, TRAES3BF058100160CFD_g, TRAES3BF058100170CFD_g, TRAES3BF058100180CFD_g, TRAES3BF058100200CFD_g,
TRAES3BF058200010CFD_g, TRAES3BF058200040CFD_g, TRAES3BF058200060CFD_g, TRAES3BF058300010CFD_g, TRAES3BF058400010CFD_g, TRAES3BF058400030CFD_g, TRAES3BF058400040CFD_g, TRAES3BF058500060CFD_g, TRAES3BF058700010CFD_g, TRAES3BF058700020CFD_g, TRAES3BF058700030CFD_g, TRAES3BF058700050CFD_g, TRAES3BF058700070CFD_g, TRAES3BF058700080CFD_g, TRAES3BF058700100CFD_g, TRAES3BF058900020CFD_g, TRAES3BF058900030CFD_g, TRAES3BF058900040CFD_g, TRAES3BF058900080CFD_g, TRAES3BF058900100CFD_g, TRAES3BF059100010CFD_g, TRAES3BF059100040CFD_g, TRAES3BF059200010CFD_TG, TRAES3BF059200020CFD_g, TRAES3BF059300010CFD_g,
TRAES3BF059400030CFD_g, TRAES3BF059600050CFD_g, TRAES3BF060000020CFD_g, TRAES3BF060000030CFD_g, TRAES3BF060000040CFD_g, TRAES3BF060000050CFD_g, TRAES3BF060000060CFD_g, TRAES3BF060000110CFD_g, TRAES3BF060100010CFD_g, TRAES3BF060100030CFD_g, TRAES3BF060100070CFD_g, TRAES3BF060200040CFD_g, TRAES3BF060200160CFD_g, TRAES3BF060200180CFD_g, TRAES3BF060400060CFD_g, TRAES3BF060400070CFD_g, TRAES3BF060400100CFD_g, TRAES3BF060400140CFD_g, TRAES3BF060400150CFD_g, TRAES3BF060400200CFD_g, TRAES3BF060400230CFD_g, TRAES3BF060400260CFD_g, TRAES3BF060500050CFD_g, TRAES3BF060500130CFD_g, TRAES3BF060500150CFD_g,
TRAES3BF060500160CFD_g, TRAES3BF060500170CFD_g, TRAES3BF060500310CFD_g, TRAES3BF060500340CFD_g, TRAES3BF060500360CFD_g, TRAES3BF060500370CFD_g, TRAES3BF060600040CFD_g, TRAES3BF060600150CFD_g, TRAES3BF060600170CFD_g, TRAES3BF060600230CFD_g, TRAES3BF060600240CFD_g, TRAES3BF060700070CFD_g, TRAES3BF060700090CFD_g, TRAES3BF060800030CFD_g, TRAES3BF060900020CFD_g, TRAES3BF061100040CFD_g, TRAES3BF061100070CFD_g, TRAES3BF061100140CFD_g, TRAES3BF061100160CFD_g, TRAES3BF061200010CFD_g, TRAES3BF061200020CFD_g, TRAES3BF061200040CFD_g, TRAES3BF061300020CFD_g, TRAES3BF061400040CFD_g, TRAES3BF061400080CFD_g,
TRAES3BF061500010CFD_g, TRAES3BF061500030CFD_g, TRAES3BF061500070CFD_g, TRAES3BF061500200CFD_g, TRAES3BF061600010CFD_g, TRAES3BF061600040CFD_g, TRAES3BF061600050CFD_g, TRAES3BF061600070CFD_g, TRAES3BF061600140CFD_g, TRAES3BF061600150CFD_g, TRAES3BF061700030CFD_g, TRAES3BF061700040CFD_g, TRAES3BF061700070CFD_g, TRAES3BF061700100CFD_g, TRAES3BF061800010CFD_g, TRAES3BF061800020CFD_g, TRAES3BF062000010CFD_g, TRAES3BF062000020CFD_g, TRAES3BF062000040CFD_g, TRAES3BF062200020CFD_g, TRAES3BF062500010CFD_g, TRAES3BF062500020CFD_g, TRAES3BF062500060CFD_g, TRAES3BF062500070CFD_g, TRAES3BF062500090CFD_g,
TRAES3BF062700010CFD_g, TRAES3BF062700020CFD_g, TRAES3BF063000030CFD_g, TRAES3BF063300030CFD_g, TRAES3BF063400010CFD_g, TRAES3BF063400080CFD_g, TRAES3BF063600060CFD_g, TRAES3BF063600130CFD_g, TRAES3BF063600140CFD_g, TRAES3BF063600190CFD_g, TRAES3BF063800040CFD_g, TRAES3BF063900020CFD_g, TRAES3BF064000020CFD_g, TRAES3BF064000030CFD_g, TRAES3BF064200010CFD_g, TRAES3BF064300040CFD_g, TRAES3BF064500010CFD_g, TRAES3BF064500020CFD_g, TRAES3BF064500030CFD_g, TRAES3BF064500040CFD_g, TRAES3BF064500060CFD_g, TRAES3BF064500070CFD_g, TRAES3BF064600010CFD_g, TRAES3BF064700010CFD_g, TRAES3BF064700040CFD_g,
TRAES3BF064700080CFD_g, TRAES3BF064800010CFD_g, TRAES3BF064800030CFD_g, TRAES3BF064800040CFD_g, TRAES3BF064800060CFD_g, TRAES3BF064800090CFD_g, TRAES3BF064800100CFD_g, TRAES3BF064800140CFD_g, TRAES3BF064800160CFD_g, TRAES3BF064800190CFD_g, TRAES3BF064800210CFD_g, TRAES3BF064900030CFD_g, TRAES3BF064900040CFD_g, TRAES3BF065000010CFD_g, TRAES3BF065000020CFD_g, TRAES3BF065000030CFD_g, TRAES3BF065100010CFD_g, TRAES3BF065400020CFD_g, TRAES3BF065400050CFD_g, TRAES3BF065400060CFD_g, TRAES3BF065400090CFD_g, TRAES3BF065400100CFD_g, TRAES3BF065400170CFD_g, TRAES3BF065400190CFD_g, TRAES3BF065700010CFD_g,
TRAES3BF065800010CFD_g, TRAES3BF065800020CFD_g, TRAES3BF065800030CFD_g, TRAES3BF066000020CFD_g, TRAES3BF066000050CFD_g, TRAES3BF066000080CFD_g, TRAES3BF066000100CFD_g, TRAES3BF066100010CFD_g, TRAES3BF066100040CFD_g, TRAES3BF066100070CFD_g, TRAES3BF066100080CFD_g, TRAES3BF066100090CFD_g, TRAES3BF066100100CFD_g, TRAES3BF066100110CFD_g, TRAES3BF066200010CFD_g, TRAES3BF066200030CFD_g, TRAES3BF066200040CFD_g, TRAES3BF066400010CFD_g, TRAES3BF066400040CFD_g, TRAES3BF066600010CFD_g, TRAES3BF066700020CFD_g, TRAES3BF066700030CFD_g, TRAES3BF066700140CFD_g, TRAES3BF066900020CFD_g, TRAES3BF066900040CFD_g,
TRAES3BF066900070CFD_g, TRAES3BF066900130CFD_g, TRAES3BF067200010CFD_g, TRAES3BF067600010CFD_g, TRAES3BF067700010CFD_g, TRAES3BF067800020CFD_g, TRAES3BF067800030CFD_g, TRAES3BF067800070CFD_g, TRAES3BF067800100CFD_g, TRAES3BF067800160CFD_g, TRAES3BF067800180CFD_g, TRAES3BF067800210CFD_g, TRAES3BF067800220CFD_g, TRAES3BF067800240CFD_g, TRAES3BF067800260CFD_g, TRAES3BF067800300CFD_g, TRAES3BF068000010CFD_g, TRAES3BF068500040CFD_g, TRAES3BF068500080CFD_g, TRAES3BF068500140CFD_g, TRAES3BF068500150CFD_g, TRAES3BF068600060CFD_g, TRAES3BF068700030CFD_g, TRAES3BF068700040CFD_g, TRAES3BF068700070CFD_g,
TRAES3BF068800020CFD_g, TRAES3BF068900030CFD_g, TRAES3BF068900040CFD_g, TRAES3BF069000020CFD_g, TRAES3BF069000040CFD_g, TRAES3BF069000050CFD_g, TRAES3BF069100010CFD_g, TRAES3BF069100020CFD_g, TRAES3BF069100060CFD_g, TRAES3BF069300010CFD_g, TRAES3BF069300020CFD_g, TRAES3BF069300030CFD_g, TRAES3BF069300040CFD_g, TRAES3BF069300050CFD_g, TRAES3BF069600160CFD_g, TRAES3BF069600190CFD_g, TRAES3BF069600220CFD_g, TRAES3BF069600230CFD_g, TRAES3BF069600270CFD_g, TRAES3BF069600280CFD_g, TRAES3BF069600300CFD_g, TRAES3BF069700010CFD_g, TRAES3BF069700020CFD_g, TRAES3BF069700030CFD_g, TRAES3BF069700040CFD_g,
TRAES3BF070000010CFD_g, TRAES3BF070400020CFD_g, TRAES3BF070400030CFD_g, TRAES3BF070700010CFD_g, TRAES3BF070800010CFD_g, TRAES3BF070800020CFD_g, TRAES3BF070800050CFD_g, TRAES3BF070900130CFD_g, TRAES3BF070900170CFD_g, TRAES3BF071000010CFD_g, TRAES3BF071100010CFD_g, TRAES3BF071100040CFD_g, TRAES3BF071100050CFD_g, TRAES3BF071100080CFD_g, TRAES3BF071200020CFD_TG, TRAES3BF071200030CFD_TG, TRAES3BF071200040CFD_g, TRAES3BF071300020CFD_TG, TRAES3BF071300030CFD_g, TRAES3BF071300040CFD_g, TRAES3BF071300050CFD_g, TRAES3BF071300070CFD_g, TRAES3BF071300100CFD_g, TRAES3BF071300120CFD_g, TRAES3BF071700010CFD_g,
TRAES3BF071900020CFD_g, TRAES3BF071900030CFD_g, TRAES3BF072000010CFD_g, TRAES3BF072100010CFD_g, TRAES3BF072300020CFD_g, TRAES3BF072300070CFD_g, TRAES3BF072300090CFD_g, TRAES3BF072300120CFD_g, TRAES3BF072300150CFD_g, TRAES3BF072300170CFD_g, TRAES3BF072300180CFD_g, TRAES3BF072300220CFD_g, TRAES3BF072400030CFD_g, TRAES3BF072400040CFD_g, TRAES3BF072400060CFD_g, TRAES3BF072400080CFD_g, TRAES3BF072400090CFD_g, TRAES3BF072400100CFD_g, TRAES3BF072400130CFD_g, TRAES3BF072400160CFD_g, TRAES3BF072400180CFD_g, TRAES3BF072400190CFD_g, TRAES3BF072400200CFD_g, TRAES3BF072400220CFD_g, TRAES3BF072400290CFD_g,
TRAES3BF072400300CFD_g, TRAES3BF072400320CFD_g, TRAES3BF072500020CFD_g, TRAES3BF072500030CFD_g, TRAES3BF072500050CFD_g, TRAES3BF072500060CFD_g, TRAES3BF072500100CFD_g, TRAES3BF072500150CFD_g, TRAES3BF072600040CFD_g, TRAES3BF072600060CFD_g, TRAES3BF072600070CFD_g, TRAES3BF072800030CFD_g, TRAES3BF073300020CFD_g, TRAES3BF073300060CFD_g, TRAES3BF073300070CFD_g, TRAES3BF073300080CFD_g, TRAES3BF073300090CFD_g, TRAES3BF073300130CFD_g, TRAES3BF073300140CFD_g, TRAES3BF073300150CFD_g, TRAES3BF073500010CFD_g, TRAES3BF073600050CFD_g, TRAES3BF073600070CFD_g, TRAES3BF073600090CFD_g, TRAES3BF073600120CFD_g,
TRAES3BF073600130CFD_g, TRAES3BF073700020CFD_g, TRAES3BF073700030CFD_g, TRAES3BF073700070CFD_g, TRAES3BF073700080CFD_g, TRAES3BF073700090CFD_g, TRAES3BF073700180CFD_g, TRAES3BF073700190CFD_g, TRAES3BF073800010CFD_g, TRAES3BF073800020CFD_g, TRAES3BF073800030CFD_g, TRAES3BF074000010CFD_g, TRAES3BF074100010CFD_g, TRAES3BF074100030CFD_g, TRAES3BF074200040CFD_g, TRAES3BF074200070CFD_g, TRAES3BF074200110CFD_g, TRAES3BF074200120CFD_g, TRAES3BF074300020CFD_g, TRAES3BF074300030CFD_g, TRAES3BF074300070CFD_g, TRAES3BF074400020CFD_g, TRAES3BF074400040CFD_g, TRAES3BF074400070CFD_g, TRAES3BF074600020CFD_g,
TRAES3BF074700030CFD_g, TRAES3BF074800010CFD_g, TRAES3BF074800030CFD_g, TRAES3BF074800100CFD_g, TRAES3BF074800120CFD_g, TRAES3BF074900020CFD_g, TRAES3BF074900030CFD_g, TRAES3BF075000010CFD_g, TRAES3BF075100040CFD_g, TRAES3BF075200020CFD_g, TRAES3BF075200040CFD_g, TRAES3BF075200050CFD_g, TRAES3BF075200080CFD_g, TRAES3BF075300020CFD_g, TRAES3BF075400030CFD_g, TRAES3BF075500010CFD_g, TRAES3BF075600050CFD_g, TRAES3BF075700010CFD_g, TRAES3BF075800050CFD_g, TRAES3BF075800100CFD_g, TRAES3BF075800110CFD_g, TRAES3BF075800120CFD_g, TRAES3BF075800130CFD_g, TRAES3BF075800140CFD_g, TRAES3BF075900020CFD_g,
TRAES3BF076000060CFD_g, TRAES3BF076300010CFD_g, TRAES3BF076300020CFD_g, TRAES3BF076300040CFD_g, TRAES3BF076300060CFD_g, TRAES3BF076300070CFD_g, TRAES3BF076300080CFD_g, TRAES3BF076300090CFD_g, TRAES3BF076600020CFD_g, TRAES3BF076700020CFD_g, TRAES3BF076800010CFD_TG, TRAES3BF076800020CFD_g, TRAES3BF076800030CFD_g, TRAES3BF076800040CFD_g, TRAES3BF076800050CFD_g, TRAES3BF076900010CFD_g, TRAES3BF076900050CFD_g, TRAES3BF076900060CFD_g, TRAES3BF076900070CFD_g, TRAES3BF077100010CFD_g, TRAES3BF077100020CFD_g, TRAES3BF077200010CFD_g, TRAES3BF077200020CFD_g, TRAES3BF077200040CFD_g, TRAES3BF077200050CFD_g,
TRAES3BF077200090CFD_g, TRAES3BF077300020CFD_g, TRAES3BF077300040CFD_g, TRAES3BF077300080CFD_g, TRAES3BF077300110CFD_g, TRAES3BF077300120CFD_g, TRAES3BF077400010CFD_g, TRAES3BF077500010CFD_g, TRAES3BF077500030CFD_g, TRAES3BF077500050CFD_g, TRAES3BF077600010CFD_g, TRAES3BF077600020CFD_g, TRAES3BF077600080CFD_g, TRAES3BF077600130CFD_g, TRAES3BF077700040CFD_g, TRAES3BF077900020CFD_g, TRAES3BF077900030CFD_g, TRAES3BF077900050CFD_g, TRAES3BF077900060CFD_g, TRAES3BF078000010CFD_g, TRAES3BF078000040CFD_g, TRAES3BF078000110CFD_g, TRAES3BF078000120CFD_g, TRAES3BF078300010CFD_g, TRAES3BF078300020CFD_g,
TRAES3BF078300040CFD_g, TRAES3BF078400010CFD_g, TRAES3BF078500140CFD_g, TRAES3BF078500210CFD_g, TRAES3BF078500390CFD_g, TRAES3BF078700020CFD_g, TRAES3BF078700180CFD_g, TRAES3BF078800010CFD_g, TRAES3BF078900060CFD_g, TRAES3BF079000020CFD_g, TRAES3BF079100060CFD_g, TRAES3BF079100090CFD_g, TRAES3BF079200060CFD_g, TRAES3BF079300010CFD_g, TRAES3BF079400010CFD_g, TRAES3BF079700060CFD_g, TRAES3BF079700080CFD_g, TRAES3BF079900070CFD_g, TRAES3BF079900080CFD_g, TRAES3BF079900090CFD_g, TRAES3BF080000010CFD_g, TRAES3BF080000020CFD_g, TRAES3BF080100030CFD_g, TRAES3BF080100040CFD_g, TRAES3BF080100050CFD_g,
TRAES3BF080100080CFD_g, TRAES3BF080100100CFD_g, TRAES3BF080100120CFD_g, TRAES3BF080100160CFD_g, TRAES3BF080100170CFD_g, TRAES3BF080100180CFD_g, TRAES3BF080300010CFD_g, TRAES3BF080500030CFD_g, TRAES3BF080500050CFD_g, TRAES3BF080500070CFD_g, TRAES3BF080500080CFD_g, TRAES3BF080500110CFD_g, TRAES3BF080700020CFD_g, TRAES3BF080700060CFD_g, TRAES3BF081200010CFD_g, TRAES3BF081300010CFD_g, TRAES3BF081300020CFD_g, TRAES3BF081300030CFD_g, TRAES3BF081300040CFD_g, TRAES3BF081300110CFD_g, TRAES3BF081300130CFD_g, TRAES3BF081500010CFD_g, TRAES3BF081500010CFD_TG, TRAES3BF081500040CFD_g, TRAES3BF081500050CFD_g,
TRAES3BF081500060CFD_g, TRAES3BF081700020CFD_g, TRAES3BF081800010CFD_g, TRAES3BF082000010CFD_g, TRAES3BF082100050CFD_g, TRAES3BF082100140CFD_g, TRAES3BF082100150CFD_g, TRAES3BF082300020CFD_g, TRAES3BF082300040CFD_g, TRAES3BF082400010CFD_g, TRAES3BF082400020CFD_g, TRAES3BF082400040CFD_g, TRAES3BF082400050CFD_g, TRAES3BF082400070CFD_g, TRAES3BF082400080CFD_g, TRAES3BF082500010CFD_g, TRAES3BF082500030CFD_g, TRAES3BF082500070CFD_g, TRAES3BF082600020CFD_g, TRAES3BF082600040CFD_g, TRAES3BF082600070CFD_g, TRAES3BF082600100CFD_g, TRAES3BF082600110CFD_g, TRAES3BF082600160CFD_g, TRAES3BF082800010CFD_g,
TRAES3BF082800020CFD_g, TRAES3BF082800050CFD_g, TRAES3BF082800100CFD_g, TRAES3BF082800110CFD_g, TRAES3BF082800120CFD_g, TRAES3BF082800140CFD_g, TRAES3BF082800150CFD_g, TRAES3BF082800180CFD_g, TRAES3BF082800200CFD_g, TRAES3BF082800230CFD_g, TRAES3BF082900030CFD_g, TRAES3BF083000030CFD_g, TRAES3BF083000040CFD_g, TRAES3BF083000080CFD_g, TRAES3BF083000110CFD_g, TRAES3BF083000150CFD_g, TRAES3BF083000230CFD_g, TRAES3BF083000260CFD_g, TRAES3BF083000280CFD_g, TRAES3BF083100020CFD_g, TRAES3BF083200010CFD_g, TRAES3BF083200020CFD_g, TRAES3BF083200050CFD_g, TRAES3BF083200060CFD_g, TRAES3BF083200070CFD_g,
TRAES3BF083300010CFD_g, TRAES3BF083500010CFD_g, TRAES3BF083600010CFD_g, TRAES3BF084100010CFD_g, TRAES3BF084200010CFD_g, TRAES3BF084200030CFD_g, TRAES3BF084300030CFD_g, TRAES3BF084400010CFD_g, TRAES3BF084500020CFD_g, TRAES3BF084600010CFD_g, TRAES3BF084600040CFD_g, TRAES3BF084700040CFD_g, TRAES3BF084700050CFD_g, TRAES3BF084800010CFD_g, TRAES3BF084900020CFD_g, TRAES3BF084900050CFD_g, TRAES3BF084900060CFD_g, TRAES3BF084900070CFD_g, TRAES3BF084900090CFD_g, TRAES3BF085100010CFD_g, TRAES3BF085300020CFD_g, TRAES3BF085400010CFD_g, TRAES3BF085400030CFD_g, TRAES3BF085400050CFD_g, TRAES3BF085600010CFD_g,
TRAES3BF085700020CFD_g, TRAES3BF085800040CFD_g, TRAES3BF085800080CFD_g, TRAES3BF086200040CFD_g, TRAES3BF086300020CFD_g, TRAES3BF086400010CFD_g, TRAES3BF086500040CFD_g, TRAES3BF086500060CFD_g, TRAES3BF086500070CFD_g, TRAES3BF086500090CFD_g, TRAES3BF086500100CFD_g, TRAES3BF086600020CFD_g, TRAES3BF086600050CFD_g, TRAES3BF086800010CFD_g, TRAES3BF086800060CFD_g, TRAES3BF086800080CFD_g, TRAES3BF086800100CFD_g, TRAES3BF086800110CFD_g, TRAES3BF086800120CFD_g, TRAES3BF086900010CFD_g, TRAES3BF086900020CFD_g, TRAES3BF086900030CFD_g, TRAES3BF087100010CFD_g, TRAES3BF087200010CFD_g, TRAES3BF087200020CFD_g,
TRAES3BF087200030CFD_g, TRAES3BF087300010CFD_g, TRAES3BF087300040CFD_g, TRAES3BF087500020CFD_g, TRAES3BF087600010CFD_g, TRAES3BF087700010CFD_g, TRAES3BF087800010CFD_g, TRAES3BF087800020CFD_g, TRAES3BF087800030CFD_g, TRAES3BF087900020CFD_g, TRAES3BF088200010CFD_g, TRAES3BF088300020CFD_g, TRAES3BF088400010CFD_g, TRAES3BF088400030CFD_g, TRAES3BF088400040CFD_g, TRAES3BF088400060CFD_g, TRAES3BF088400070CFD_g, TRAES3BF088500040CFD_g, TRAES3BF088600030CFD_g, TRAES3BF088600050CFD_g, TRAES3BF088600070CFD_g, TRAES3BF088900020CFD_g, TRAES3BF089000010CFD_g, TRAES3BF089000040CFD_g, TRAES3BF089000080CFD_g,
TRAES3BF089000130CFD_g, TRAES3BF089000150CFD_g, TRAES3BF089000160CFD_g, TRAES3BF089000190CFD_g, TRAES3BF089000200CFD_g, TRAES3BF089000210CFD_g, TRAES3BF089000240CFD_g, TRAES3BF089200010CFD_g, TRAES3BF089200040CFD_g, TRAES3BF089200050CFD_g, TRAES3BF089300020CFD_g, TRAES3BF089300040CFD_g, TRAES3BF089300050CFD_g, TRAES3BF089300060CFD_g, TRAES3BF089300070CFD_g, TRAES3BF089300090CFD_g, TRAES3BF089300110CFD_g, TRAES3BF089300140CFD_g, TRAES3BF089300150CFD_g, TRAES3BF089300160CFD_g, TRAES3BF089400060CFD_g, TRAES3BF089400070CFD_g, TRAES3BF089500090CFD_g, TRAES3BF089500150CFD_g, TRAES3BF089600030CFD_g,
TRAES3BF089600040CFD_g, TRAES3BF089600110CFD_g, TRAES3BF089600120CFD_g, TRAES3BF089800030CFD_g, TRAES3BF089800040CFD_g, TRAES3BF089800050CFD_g, TRAES3BF089900020CFD_g, TRAES3BF089900030CFD_g, TRAES3BF089900050CFD_g, TRAES3BF090100010CFD_g, TRAES3BF090100030CFD_g, TRAES3BF090100040CFD_g, TRAES3BF090100050CFD_g, TRAES3BF090100070CFD_g, TRAES3BF090100090CFD_g, TRAES3BF090100100CFD_g, TRAES3BF090100110CFD_g, TRAES3BF090100150CFD_g, TRAES3BF090200010CFD_g, TRAES3BF090300080CFD_g, TRAES3BF090300100CFD_g, TRAES3BF090300110CFD_g, TRAES3BF090300120CFD_g, TRAES3BF090400030CFD_g, TRAES3BF090400050CFD_g,
TRAES3BF090400080CFD_g, TRAES3BF090400090CFD_g, TRAES3BF090400120CFD_g, TRAES3BF090400140CFD_g, TRAES3BF090500050CFD_g, TRAES3BF090600010CFD_g, TRAES3BF090700020CFD_g, TRAES3BF090700030CFD_g, TRAES3BF090700040CFD_g, TRAES3BF090800010CFD_g, TRAES3BF090800020CFD_g, TRAES3BF090800060CFD_g, TRAES3BF090800070CFD_g, TRAES3BF090900060CFD_g, TRAES3BF091000020CFD_g, TRAES3BF091000040CFD_g, TRAES3BF091000060CFD_g, TRAES3BF091100030CFD_g, TRAES3BF091100050CFD_g, TRAES3BF091100070CFD_g, TRAES3BF091100090CFD_g, TRAES3BF091100110CFD_g, TRAES3BF091100140CFD_g, TRAES3BF091100180CFD_g, TRAES3BF091100220CFD_g,
TRAES3BF091100230CFD_g, TRAES3BF091100240CFD_g, TRAES3BF091100250CFD_g, TRAES3BF091100260CFD_g, TRAES3BF091200010CFD_TG, TRAES3BF091200030CFD_g, TRAES3BF091200070CFD_g, TRAES3BF091200100CFD_g, TRAES3BF091200110CFD_g, TRAES3BF091200130CFD_g, TRAES3BF091200140CFD_g, TRAES3BF091300090CFD_g, TRAES3BF091300110CFD_g, TRAES3BF091300120CFD_g, TRAES3BF091300130CFD_g, TRAES3BF091300140CFD_g, TRAES3BF091400020CFD_g, TRAES3BF091400040CFD_g, TRAES3BF091400050CFD_g, TRAES3BF091400080CFD_g, TRAES3BF091400110CFD_g, TRAES3BF091400150CFD_g, TRAES3BF091400210CFD_g, TRAES3BF091400220CFD_g, TRAES3BF091400250CFD_g,
TRAES3BF091400260CFD_g, TRAES3BF091400270CFD_g, TRAES3BF091400290CFD_g, TRAES3BF091400300CFD_g, TRAES3BF091400350CFD_g, TRAES3BF091400370CFD_g, TRAES3BF091500020CFD_g, TRAES3BF091500030CFD_g, TRAES3BF091500040CFD_g, TRAES3BF091600050CFD_g, TRAES3BF091600060CFD_g, TRAES3BF091600070CFD_g, TRAES3BF091600090CFD_g, TRAES3BF091600100CFD_g, TRAES3BF091600110CFD_g, TRAES3BF091600150CFD_g, TRAES3BF091600160CFD_g, TRAES3BF091600180CFD_g, TRAES3BF091600250CFD_g, TRAES3BF091700010CFD_g, TRAES3BF091800050CFD_g, TRAES3BF091800060CFD_g, TRAES3BF091800070CFD_g, TRAES3BF091800080CFD_g, TRAES3BF091800090CFD_g,
TRAES3BF091800100CFD_g, TRAES3BF091800110CFD_g, TRAES3BF091900020CFD_g, TRAES3BF091900090CFD_g, TRAES3BF091900110CFD_g, TRAES3BF091900120CFD_g, TRAES3BF092000030CFD_g, TRAES3BF092000050CFD_g, TRAES3BF092000080CFD_g, TRAES3BF092000090CFD_g, TRAES3BF092000180CFD_g, TRAES3BF092000230CFD_g, TRAES3BF092000260CFD_g, TRAES3BF092100020CFD_g, TRAES3BF092100040CFD_g, TRAES3BF092100070CFD_g, TRAES3BF092100110CFD_g, TRAES3BF092100120CFD_g, TRAES3BF092500010CFD_g, TRAES3BF092500030CFD_g, TRAES3BF092500040CFD_g, TRAES3BF092500060CFD_g, TRAES3BF092500070CFD_g, TRAES3BF092500080CFD_g, TRAES3BF092600010CFD_g,
TRAES3BF092600020CFD_g, TRAES3BF092600030CFD_g, TRAES3BF092600050CFD_g, TRAES3BF092700060CFD_g, TRAES3BF093000010CFD_g, TRAES3BF093200010CFD_g, TRAES3BF093200030CFD_g, TRAES3BF093200040CFD_g, TRAES3BF093200050CFD_g, TRAES3BF093200090CFD_g, TRAES3BF093200160CFD_g, TRAES3BF093200190CFD_g, TRAES3BF093300020CFD_g, TRAES3BF093600020CFD_TG, TRAES3BF093600060CFD_g, TRAES3BF093600070CFD_g, TRAES3BF093600090CFD_g, TRAES3BF093600100CFD_g, TRAES3BF093600120CFD_g, TRAES3BF093600150CFD_g, TRAES3BF093600180CFD_g, TRAES3BF093600190CFD_g, TRAES3BF093600220CFD_g, TRAES3BF093700070CFD_g, TRAES3BF093700090CFD_g,
TRAES3BF093700110CFD_g, TRAES3BF093900020CFD_g, TRAES3BF093900040CFD_g, TRAES3BF094000030CFD_g, TRAES3BF094000040CFD_g, TRAES3BF094000050CFD_g, TRAES3BF094000060CFD_g, TRAES3BF094100010CFD_g, TRAES3BF094200020CFD_g, TRAES3BF094400010CFD_g, TRAES3BF094400050CFD_g, TRAES3BF094400070CFD_g, TRAES3BF094400080CFD_g, TRAES3BF094400110CFD_g, TRAES3BF094400120CFD_g, TRAES3BF094400130CFD_g, TRAES3BF094400170CFD_g, TRAES3BF094600020CFD_g, TRAES3BF095300010CFD_g, TRAES3BF095600010CFD_g, TRAES3BF096700010CFD_g, TRAES3BF096700060CFD_g, TRAES3BF096800040CFD_g, TRAES3BF096800050CFD_g, TRAES3BF096800060CFD_g,
TRAES3BF096800090CFD_g, TRAES3BF096800110CFD_g, TRAES3BF096800130CFD_g, TRAES3BF096800150CFD_g, TRAES3BF096900010CFD_NCG, TRAES3BF096900030CFD_g, TRAES3BF096900050CFD_g, TRAES3BF096900060CFD_g, TRAES3BF096900080CFD_g, TRAES3BF096900170CFD_g, TRAES3BF097000010CFD_g, TRAES3BF097000020CFD_g, TRAES3BF097300010CFD_g, TRAES3BF097300020CFD_g, TRAES3BF097300040CFD_g, TRAES3BF097300060CFD_g, TRAES3BF097400010CFD_g, TRAES3BF097400030CFD_g, TRAES3BF097400040CFD_g, TRAES3BF097600020CFD_g, TRAES3BF097700020CFD_g, TRAES3BF097800010CFD_g, TRAES3BF097800020CFD_g, TRAES3BF097900020CFD_g, TRAES3BF098300020CFD_g,
TRAES3BF098400010CFD_g, TRAES3BF098400020CFD_g, TRAES3BF098400030CFD_g, TRAES3BF098400050CFD_g, TRAES3BF098500010CFD_g, TRAES3BF098500030CFD_g, TRAES3BF098500050CFD_g, TRAES3BF098600040CFD_g, TRAES3BF098600050CFD_g, TRAES3BF098800010CFD_g, TRAES3BF098800040CFD_g, TRAES3BF098800050CFD_g, TRAES3BF098800070CFD_g, TRAES3BF098800100CFD_g, TRAES3BF098800210CFD_g, TRAES3BF098800230CFD_g, TRAES3BF098900010CFD_g, TRAES3BF098900030CFD_g, TRAES3BF098900060CFD_g, TRAES3BF099000040CFD_g, TRAES3BF099000060CFD_g, TRAES3BF099400010CFD_g, TRAES3BF099600020CFD_g, TRAES3BF099600030CFD_g, TRAES3BF099600090CFD_g
